# Integrated stress response (ISR) signaling pathway - Pseudoalteromonas phenolica
KEGG pathway pphe04156
Organism: Pseudoalteromonas phenolica (Prokaryotes > Bacteria > other Gammaproteobacteria > Pseudoalteromonas)
Projected from a reference pathway through KEGG orthologs, so not all of it need apply to this organism.
Class: Cellular Processes > Cell growth and death

## Genes
- PP2015_1932: Chaperone protein HtpG [K04079]
- PP2015_R043: tRNA-Met [K14230]
- PP2015_R112: tRNA-Met [K14230]
- PP2015_R115: tRNA-Met [K14230]
- PP2015_R141: tRNA-Met [K14230]
- PP2015_R142: tRNA-Met [K14230]
- PP2015_R143: tRNA-Met [K14230]
- PP2015_4141: Chaperone protein DnaK [K04043]
- PP2015_239: 60 kDa chaperonin [K04077; EC 5.6.1.7]
